Organism: Paenibacillus catalpae. Proteins placed by automatic annotation (unreviewed entries).

Sub-pathway: D-xylulose 5-phosphate from L-arabinose (bacterial route)
Step 1 of 3: L-arabinose isomerase (EC 5.3.1.4). Genes: araA (SAMN05216378_5266, A0A1I2GJX5)
  beta-L-arabinopyranose = L-ribulose [RHEA:14821]

Pathway: L-arabinose degradation via L-ribulose (carbohydrate degradation) in Paenibacillus catalpae.
